MapMan bin: Protein homeostasis > proteolysis > metallopeptidase activities > FtsH endopeptidase activities > FtsH mitochondrial protease complexes > FtsH3/10 matrix-AAA protease heterodimers > component prohibitin
Species: Oryza brachyantha
Database: MapMan bin assignment (PLAZA 5.0)
Identifier: 19.4.5.8.1.2.2
Parent bin: Protein homeostasis > proteolysis > metallopeptidase activities > FtsH endopeptidase activities > FtsH mitochondrial protease complexes > FtsH3/10 matrix-AAA protease heterodimers

Genes assigned to this bin (1):
- LOC102714435 (prohibitin-3, mitochondrial-like)
